Protoporphyrin-IX biosynthesis in Mycobacterium innocens

Class: Porphyrin-containing compound metabolism. Proteins placed by automatic annotation (unreviewed entries).

Sub-pathway: 5-aminolevulinate from L-glutamyl-tRNA(Glu)
Step 1 of 2: glutamyl-tRNA reductase (EC 1.2.1.70). Genes: hemA (LAUMK13_00572, A0A498PQN2)
  (S)-4-amino-5-oxopentanoate + tRNA(Glu) + NADP(+) = L-glutamyl-tRNA(Glu) + NADPH + H(+) [RHEA:12344]
Step 2 of 2: glutamate-1-semialdehyde 2,1-aminomutase (EC 5.4.3.8). Genes: hemL (LAUMK13_00606, A0A498PNY8)
  (S)-4-amino-5-oxopentanoate = 5-aminolevulinate [RHEA:14265]

Sub-pathway: coproporphyrinogen-III from 5-aminolevulinate
Step 1 of 4: porphobilinogen synthase (EC 4.2.1.24). Genes: hemB (LAUMK13_00575, A0A498PR67)
  2 5-aminolevulinate = porphobilinogen + 2 H2O + H(+) [RHEA:24064]
Step 4 of 4: uroporphyrinogen decarboxylase (EC 4.1.1.37). Genes: hemE (LAUMK13_01900, A0A498Q0E9)
  uroporphyrinogen III + 4 H(+) = coproporphyrinogen III + 4 CO2 [RHEA:19865]
